Pathway: Folate biosynthesis - Hemicordylus capensis (graceful crag lizard)
KEGG pathway hcg00790
Organism: Hemicordylus capensis (graceful crag lizard) (Eukaryotes > Animals > Reptiles > Squamata)
Derived from the reference map by orthology, which does not show that the pathway is active here.
Class: Metabolism > Metabolism of cofactors and vitamins

[Tetrahydrobiopterin biosynthesis, GTP => BH4 (module M00842, complete in this genome)]
1. GTP => Formamidopyrimidine nucleoside triphosphate. GTP + H2O <=> Formamidopyrimidine nucleoside triphosphate (R00428, EC 3.5.4.16). Catalysed by GTP cyclohydrolase IA: GCH1 (128340148), 128352101.
2. Formamidopyrimidine nucleoside triphosphate => 2,5-Diaminopyrimidine nucleoside triphosphate. Formamidopyrimidine nucleoside triphosphate + H2O <=> 2,5-Diaminopyrimidine nucleoside triphosphate + Formate (R05046, EC 3.5.4.16). Catalysed by GTP cyclohydrolase IA: GCH1, 128352101.
3. 2,5-Diaminopyrimidine nucleoside triphosphate <=> 2,5-Diamino-6-(5'-triphosphoryl-3',4'-trihydroxy-2'-oxopentyl)-amino-4-oxopyrimidine (R05048, EC 3.5.4.16). Catalysed by GTP cyclohydrolase IA: GCH1, 128352101.
4. 2,5-Diamino-6-(5'-triphosphoryl-3',4'-trihydroxy-2'-oxopentyl)-amino-4-oxopyrimidine => 7,8-Dihydroneopterin 3'-triphosphate. 7,8-Dihydroneopterin 3'-triphosphate + H2O <=> 2,5-Diamino-6-(5'-triphosphoryl-3',4'-trihydroxy-2'-oxopentyl)-amino-4-oxopyrimidine (R04639, EC 3.5.4.16). Catalysed by GTP cyclohydrolase IA: GCH1, 128352101.
5. 7,8-Dihydroneopterin 3'-triphosphate => 6-Pyruvoyltetrahydropterin. 7,8-Dihydroneopterin 3'-triphosphate <=> 6-Pyruvoyltetrahydropterin + Triphosphate (R04286, EC 4.2.3.12). Catalysed by 6-pyruvoyltetrahydropterin/6-carboxytetrahydropterin synthase: 128333548, 128333621, 128334041.
6. 6-Pyruvoyltetrahydropterin => Tetrahydrobiopterin. Tetrahydrobiopterin + 2 NADP+ <=> 6-Pyruvoyltetrahydropterin + 2 NADPH + 2 H+ (R08208, EC 1.1.1.153). Catalysed by sepiapterin reductase: SPR (128328265).

[Molybdenum cofactor biosynthesis, GTP => molybdenum cofactor (module M00880, complete in this genome)]
1. GTP => (8S)-3',8-Cyclo-7,8-dihydroguanosine 5'-triphosphate. GTP + S-Adenosyl-L-methionine + Reduced acceptor <=> (8S)-3',8-Cyclo-7,8-dihydroguanosine 5'-triphosphate + 5'-Deoxyadenosine + L-Methionine + Acceptor (R09394, EC 4.1.99.22). Catalysed by GTP 3',8-cyclase / cyclic pyranopterin monophosphate synthase: MOCS1 (128349327).
2. (8S)-3',8-Cyclo-7,8-dihydroguanosine 5'-triphosphate => Precursor Z. (8S)-3',8-Cyclo-7,8-dihydroguanosine 5'-triphosphate + H2O <=> Precursor Z + Diphosphate (R11372, EC 4.6.1.17). Catalysed by GTP 3',8-cyclase / cyclic pyranopterin monophosphate synthase: MOCS1.
3. Precursor Z => Molybdopterin. Precursor Z + 2 Thiocarboxy-[sulfur-carrier protein] <=> Molybdopterin + 2 Sulfur-carrier protein (R09395, EC 2.8.1.12). Catalysed by molybdopterin synthase catalytic subunit: MOCS2 (128344964).
4. Molybdopterin => Adenylated molybdopterin. ATP + Molybdopterin <=> Diphosphate + Adenylated molybdopterin (R09726, EC 2.7.7.75). Catalysed by gephyrin: GPHN (128340129).
5. Adenylated molybdopterin => Molybdoenzyme molybdenum cofactor. Adenylated molybdopterin + Molybdate <=> Molybdoenzyme molybdenum cofactor + AMP + H2O (R09735, EC 2.10.1.1). Catalysed by gephyrin: GPHN.

[Tetrahydrofolate biosynthesis, GTP => THF (module M00126, partly present)]
1. GTP => Formamidopyrimidine nucleoside triphosphate. Reaction R00428 (GCH1, 128352101), as in step 1 of module M00842.
2. Formamidopyrimidine nucleoside triphosphate => 2,5-Diaminopyrimidine nucleoside triphosphate. Reaction R05046 (GCH1, 128352101), as in step 2 of module M00842.
3. 2,5-Diaminopyrimidine nucleoside triphosphate => 2,5-Diamino-6-(5'-triphosphoryl-3',4'-trihydroxy-2'-oxopentyl)-amino-4-oxopyrimidine. Reaction R05048 (GCH1, 128352101), as in step 3 of module M00842.
4. 2,5-Diamino-6-(5'-triphosphoryl-3',4'-trihydroxy-2'-oxopentyl)-amino-4-oxopyrimidine => 7,8-Dihydroneopterin 3'-triphosphate. Reaction R04639 (GCH1, 128352101), as in step 4 of module M00842.
5. 7,8-Dihydroneopterin 3'-triphosphate => Dihydroneopterin phosphate. Reaction R04638. No gene is listed for this step.
6. Dihydroneopterin phosphate => 7,8-Dihydroneopterin. Reaction R04621. No gene is listed for this step.
- Alternative to steps 5-6: 7,8-Dihydroneopterin 3'-triphosphate => 7,8-Dihydroneopterin. 7,8-Dihydroneopterin 3'-triphosphate + 3 H2O <=> 7,8-Dihydroneopterin + 3 Orthophosphate (R04620, EC 3.1.3.1). Catalysed by alkaline phosphatase: ALPL (128338494), ALPI (128350634), 128352455.
7. 7,8-Dihydroneopterin => 6-(Hydroxymethyl)-7,8-dihydropterin. Reaction R03504. No gene is listed for this step.
8. 6-(Hydroxymethyl)-7,8-dihydropterin => 6-Hydroxymethyl-7,8-dihydropterin diphosphate. Reaction R03503. No gene is listed for this step.
9. From the product of step 7: 6-(Hydroxymethyl)-7,8-dihydropterin => Dihydropteroate. Reaction R03066. No gene is listed for this step.
10. From the product of step 8: 6-Hydroxymethyl-7,8-dihydropterin diphosphate => Dihydropteroate. Reaction R03067. No gene is listed for this step.
11. Dihydropteroate => Dihydrofolate. ATP + Dihydropteroate + L-Glutamate <=> ADP + Orthophosphate + Dihydrofolate (R02237, EC 6.3.2.17). Catalysed by folylpolyglutamate synthase: FPGS (128338935).
12. Dihydrofolate <=> Tetrahydrofolate. Tetrahydrofolate + NAD+ <=> Dihydrofolate + NADH + H+ (R00936, EC 1.5.1.3). Catalysed by dihydrofolate reductase: DHFR (128342973). Alternatively: Tetrahydrofolate + NADP+ <=> Dihydrofolate + NADPH + H+ (R00939, EC 1.5.1.3). Catalysed by dihydrofolate reductase: DHFR.

[Further reactions]
- 7,8-Dihydroneopterin 3'-triphosphate => 6-Carboxy-5,6,7,8-tetrahydropterin. 7,8-Dihydroneopterin 3'-triphosphate + H2O <=> 6-Carboxy-5,6,7,8-tetrahydropterin + Acetaldehyde + Triphosphate (R09959, EC 4.1.2.50). Catalysed by 6-pyruvoyltetrahydropterin/6-carboxytetrahydropterin synthase: 128333548, 128333621, 128334041.
- Dihydrofolate <=> Folate. Dihydrofolate + NAD+ <=> Folate + NADH + H+ (R02235, EC 1.5.1.3). Catalysed by dihydrofolate reductase: DHFR.
- Folate => Tetrahydrofolate. Tetrahydrofolate + 2 NAD+ <=> Folate + 2 NADH + 2 H+ (R00937, EC 1.5.1.3). Catalysed by dihydrofolate reductase: DHFR.
- Tetrahydrofolate <=> THF-L-glutamate. ATP + Tetrahydrofolate + L-Glutamate <=> ADP + Orthophosphate + THF-L-glutamate (R00942, EC 6.3.2.17). Catalysed by folylpolyglutamate synthase: FPGS.
- Folate => Tetrahydrofolate. Tetrahydrofolate + 2 NADP+ <=> Folate + 2 NADPH + 2 H+ (R00940, EC 1.5.1.3). Catalysed by dihydrofolate reductase: DHFR.
- Dihydrofolate <=> Folate. Dihydrofolate + NADP+ <=> Folate + NADPH + H+ (R02236, EC 1.5.1.3). Catalysed by dihydrofolate reductase: DHFR.
- 6-Pyruvoyltetrahydropterin => 6-Lactoyl-5,6,7,8-tetrahydropterin. 6-Lactoyl-5,6,7,8-tetrahydropterin + NADP+ <=> 6-Pyruvoyltetrahydropterin + NADPH + H+ (R04285, EC 1.1.1.184, 1.1.1.21). Catalysed by aldehyde reductase: 128325904, 128327270, 128328354; carbonyl reductase 1: 128350979.
- 6-Lactoyl-5,6,7,8-tetrahydropterin => Tetrahydrobiopterin. Tetrahydrobiopterin + NADP+ <=> 6-Lactoyl-5,6,7,8-tetrahydropterin + NADPH + H+ (R01813, EC 1.1.1.153). Catalysed by sepiapterin reductase: SPR.
- Tetrahydrobiopterin => 4a-Hydroxytetrahydrobiopterin. L-Phenylalanine + Tetrahydrobiopterin + Oxygen <=> L-Tyrosine + 4a-Hydroxytetrahydrobiopterin (R07211, EC 1.14.16.1). Catalysed by phenylalanine-4-hydroxylase: PAH (128327774).
- 4a-Hydroxytetrahydrobiopterin => Dihydrobiopterin. 4a-Hydroxytetrahydrobiopterin <=> Dihydrobiopterin + H2O (R04734, EC 4.2.1.96). Catalysed by 4a-hydroxytetrahydrobiopterin dehydratase: PCBD2 (128343205), PCBD1 (128349561).
- Dihydrobiopterin <=> Tetrahydrobiopterin. Dihydrobiopterin + NADH + H+ <=> Tetrahydrobiopterin + NAD+ (R01793, EC 1.5.1.34). Catalysed by dihydropteridine reductase: QDPR (128327401).
- Tetrahydrobiopterin => 4a-Hydroxytetrahydrobiopterin. L-Tyrosine + Tetrahydrobiopterin + Oxygen <=> 3,4-Dihydroxy-L-phenylalanine + 4a-Hydroxytetrahydrobiopterin (R07212, EC 1.14.16.2). Catalysed by tyrosine 3-monooxygenase: 128327450, TH (128340985).
- Tetrahydrobiopterin => 4a-Hydroxytetrahydrobiopterin. L-Tryptophan + Tetrahydrobiopterin + Oxygen <=> 5-Hydroxy-L-tryptophan + 4a-Hydroxytetrahydrobiopterin (R07213, EC 1.14.16.4). Catalysed by tryptophan 5-monooxygenase: TPH2 (128325738), TPH1 (128343186).
- Dihydrobiopterin <=> Tetrahydrobiopterin. Dihydrobiopterin + NADPH + H+ <=> Tetrahydrobiopterin + NADP+ (R01794, EC 1.5.1.34). Catalysed by dihydropteridine reductase: QDPR.
- 7,8-Dihydrobiopterin => Tetrahydrobiopterin. Tetrahydrobiopterin + NADP+ <=> 7,8-Dihydrobiopterin + NADPH + H+ (R11765, EC 1.5.1.3). Catalysed by dihydrofolate reductase: DHFR.
- Sepiapterin => 7,8-Dihydrobiopterin. 7,8-Dihydrobiopterin + NADP+ <=> Sepiapterin + NADPH + H+ (R02975, EC 1.1.1.153, 1.1.1.184). Catalysed by sepiapterin reductase: SPR; carbonyl reductase 1: 128350979.
- 6-Pyruvoyltetrahydropterin => 6-(1'-Hydroxy-2'-oxopropyl)-tetrahydropterin. 6-(1'-Hydroxy-2'-oxopropyl)-tetrahydropterin + NADP+ <=> 6-Pyruvoyltetrahydropterin + NADPH + H+ (R11763, EC 1.1.1.153). Catalysed by sepiapterin reductase: SPR.
- 6-(1'-Hydroxy-2'-oxopropyl)-tetrahydropterin => Tetrahydrobiopterin. Tetrahydrobiopterin + NADP+ <=> 6-(1'-Hydroxy-2'-oxopropyl)-tetrahydropterin + NADPH + H+ (R11764, EC 1.1.1.21). Catalysed by aldehyde reductase: 128325904, 128327270, 128328354.
- Molybdoenzyme molybdenum cofactor => Thio-molybdenum cofactor. Molybdoenzyme molybdenum cofactor + L-Cysteine + Reduced acceptor + H+ <=> Thio-molybdenum cofactor + L-Alanine + H2O + Acceptor (R11583, EC 2.8.1.9). Catalysed by molybdenum cofactor sulfurtransferase: MOCOS (128330383).
- THF-polyglutamate <=> THF-polyglutamate. ATP + THF-polyglutamate(n) + L-Glutamate <=> ADP + Orthophosphate + THF-polyglutamate(n+1) (R04241, EC 6.3.2.17). Catalysed by folylpolyglutamate synthase: FPGS.
- THF-polyglutamate => Tetrahydrofolate. THF-polyglutamate + (n-1) H2O <=> Tetrahydrofolate + (n-1) L-Glutamate (R04242, EC 3.4.19.9). Catalysed by gamma-glutamyl hydrolase: GGH (128324245).

[Modules complete in this genome]
- Tetrahydrobiopterin biosynthesis, GTP => BH4 (M00842)
- Molybdenum cofactor biosynthesis, GTP => molybdenum cofactor (M00880)
